Organism: Heligmosomoides polygyrus. Proteins placed by automatic annotation (unreviewed entries).

Sub-pathway: L-alanine and anthranilate from L-kynurenine
Step 1 of 1: kynureninase (EC 3.7.1.3). Genes: A0A3P8B8I3
  3-hydroxy-L-kynurenine + H2O = 3-hydroxyanthranilate + L-alanine + H(+) [RHEA:25143]
  L-kynurenine + H2O = anthranilate + L-alanine + H(+) [RHEA:16813]

Pathway: L-kynurenine degradation (amino-acid degradation) in Heligmosomoides polygyrus.
